Drug metabolism - other enzymes in Streptococcus sinensis
Subsystem of 176090.4 (emmamglass/ProbioticsAndWomensHealth), a genome-scale metabolic model of Streptococcus sinensis. It holds 9 reactions and 13 genes.
The model file names no subsystems; reactions are grouped by the subsystem or pathway that their identifiers have in BiGG, VMH, KEGG or MetaCyc, so a group may be only a fragment of its pathway.
The model names genes by KEGG entries, such as sans:DK43_01945. These are probably homologs, not this organism's own genes.

- 5-FU + Ribose 1-phosphate -> 5-Fluorouridine + Phosphate in the cytosol. 5-fluorouridine:phosphate alpha-D-ribosyltransferase (EC 2.4.2.3), encoded by sans:DK43_01945 or glo:Glov_2578.
- ATP + 5-Fluorouridine <-> 5-Fluorouridine monophosphate + ADP + H+ in the cytosol. ATP:5-fluorouridine 5'-phosphotransferase (EC 2.7.1.48), encoded by soi:I872_04180.
- Floxuridine + ATP <-> 5-Fluorodeoxyuridine monophosphate + ADP + H+ in the cytosol. ATP:5-fluorodeoxyuridine 5'-phosphotransferase (EC 2.7.1.21), encoded by ssa:SSA_1151.
- 5'-Deoxy-5-fluorocytidine + H2O + H+ <-> Doxifluridine + NH3 in the cytosol. 5'-deoxy-5-fluorocytidine aminohydrolase (EC 3.5.4.5), encoded by fpr:FP2_09840 or soi:I872_03550 or sagp:V193_04415.
- 6-Methylmercaptopurine + PRPP <-> 6-Methylthioinosine-5'-monophosphate + PPi + H+ in the cytosol. 6-Methylthiopurine 5'-Monophosphate Ribonucleotide:Diphosphate Phospho-D-Ribosyltransferase (EC 2.4.2.8), encoded by soi:I872_00060.
- Mercaptopurine + PRPP <-> 6-Thioinosine 5'-monophosphate + PPi + H+ in the cytosol. 6-Thioinosine 5'-Monophosphate:Diphosphate Phospho-D-Ribosyltransferase (EC 2.4.2.8), encoded by soi:I872_00060.
- 6-Thioinosine 5'-monophosphate + H2O + NAD <-> 6-Thioxanthine 5'-monophosphate + NADH + H+ in the cytosol. 6-thioinosine 5'-monophosphate:NAD+ oxidoreductase (EC 1.1.1.205), encoded by sul:SYO3AOP1_0805 or acf:AciM339_0729 or soi:I872_10590 or halp:DOS48_04445.
- H2O + ATP + L-Glutamine + 6-Thioxanthine 5'-monophosphate <-> 6-Thioguanosine monophosphate + PPi + AMP + L-Glutamate + 3 H+ in the cytosol. 6-Thioxanthine 5'-Monophosphate:L-Glutamine Amido-Ligase (Amp-Forming) (EC 6.3.5.2), encoded by soi:I872_04470.
- Thioguanine + PRPP <-> PPi + H+ + 6-Thioguanosine monophosphate in the cytosol. 6-Thioguanosine Monophosphate:Diphosphate Phospho-D-Ribosyltransferase (EC 2.4.2.8), encoded by soi:I872_00060.